# Biosynthesis of various plant secondary metabolites - Wigglesworthia glossinidia endosymbiont of Glossina morsitans morsitan
KEGG pathway wgl00999
Organism: Wigglesworthia glossinidia endosymbiont of Glossina morsitans morsitan (Prokaryotes > Bacteria > Enterobacteria > Wigglesworthia)
The steps and any description are KEGG's general ones. This genome's genes are matched to them by orthology.
Class: Metabolism > Biosynthesis of other secondary metabolites

[Reactions]
  L-Methionine => S-Adenosyl-L-methionine. Orthophosphate + Diphosphate + S-Adenosyl-L-methionine <=> ATP + L-Methionine + H2O (R00177, EC 2.5.1.6). Catalysed by S-adenosylmethionine synthetase: metK (WIGMOR_0454).
  3-Dehydroshikimate => 3,5-Dehydroshikimate. 3-Dehydroshikimate + NADP+ <=> 3,5-Dehydroshikimate + NADPH + H+ (R12885, EC 1.1.1.25). Catalysed by shikimate dehydrogenase: aroE (WIGMOR_0260).
